MAPK signaling pathway - Pipistrellus kuhlii (Kuhl's pipistrelle)
KEGG pathway pkl04010
Organism: Pipistrellus kuhlii (Kuhl's pipistrelle) (Eukaryotes > Animals > Mammals > Chiroptera)
Derived from the reference map by orthology, which does not show that the pathway is active here.
Class: Environmental Information Processing > Signal transduction

Interactions and regulation (reference wiring, genes placed by orthology)
  3',5'-Cyclic AMP activates RAPGEF2 and PRKACB/PRKACA.
  RAPGEF2 activates HRAS group (HRAS, KRAS, NRAS, RRAS, RRAS2, MRAS, 118709729 [RRAS2]).
  HRAS group activates BRAF, RAF1/118731837 [RAF1] and ARAF.
  HRAS group is linked to MAP3K1 (relation type not given).
  ARAF activates MAP2K1 and MAP2K2 by phosphorylation.
  MAP2K2 phosphorylates MAPK3/MAPK1.
  MAPK3/MAPK1 binds LAMTOR3.
  MAPK3/MAPK1 phosphorylates MAPT, STMN1, PLA2G4A group (PLA2G4A, PLA2G4F, PLA2G4D, PLA2G4E, PLA2G4B), MKNK2/MKNK1, RPS6KA2 group (RPS6KA2, RPS6KA3, RPS6KA6, RPS6KA1), ELK1, ELK4 and the complex of MYC + MAX.
  LAMTOR3 binds MAP2K1 and MAP2K2.
  MAP2K1 phosphorylates MAPK3/MAPK1.
  RPS6KA2 group phosphorylates ATF4.
  MKNK2/MKNK1 phosphorylates ATF4.
  RAF1/118731837 [RAF1] phosphorylates MAP2K1 and MAP2K2.
  BRAF phosphorylates MAP2K1 and MAP2K2.
  MAP3K1 phosphorylates CHUK/IKBKB/IKBKG, MAP2K4, MAP2K1 and MAP2K2.
  CHUK/IKBKB/IKBKG acts indirectly on NFKB1 group (NFKB1, NFKB2, RELA, RELB).
  MAP2K4 binds MAPK8IP3, CRK/CRKL, FLNA and ARRB1/ARRB2.
  MAP2K4 phosphorylates MAPK9/MAPK10/MAPK8.
  MAPK8IP3 binds MAP3K1.
  MAPK9/MAPK10/MAPK8 binds MAPK8IP3 and CRK/CRKL.
  MAPK9/MAPK10/MAPK8 phosphorylates JUN/FOS, JUND, ELK1 and TP53.
  MAPK9/MAPK10/MAPK8 inhibits NFATC1 and NFATC3 by phosphorylation.
  PRKACB/PRKACA phosphorylates RAP1A group (RAP1A, RAP1B, 118731567 [RAP1A], 118724188 [RAP1B]).
  RAP1A group activates BRAF.
  Diacylglycerol activates PRKCA/PRKCB/PRKCG and PRKACB/PRKACA.
  PRKCA/PRKCB/PRKCG phosphorylates HRAS group and RAF1/118731837 [RAF1].
  CACNA1A group (CACNA1A, CACNA1B, CACNA1C, CACNA1D, CACNA1E, CACNA1F, CACNA1G, CACNA1H, CACNA1I, CACNA1S, CACNA2D1, CACNA2D2, CACNA2D3, CACNA2D4, CACNB1, CACNB2, CACNB4, CACNG1, CACNG2, CACNG3, CACNG4, CACNG5, CACNG6, CACNG7, CACNG8) is linked to RASGRF1/RASGRF2 and RASGRP1 group (RASGRP1, RASGRP2, RASGRP3, RASGRP4) via Calcium cation.
  RASGRP1 group activates HRAS group.
  RASGRF1/RASGRF2 activates HRAS group.
  EGF group (EGF, TGFA, EREG, AREG, FGF1, FGF2, FGF10, FGF5, FGF18, FGF22, FGF3, FGF4, FGF8, FGF16, FGF7, FGF17, FGF20, FGF9, FGF6, FGF19, FGF21, FGF23, NGF, BDNF, NTF3, NTF4, INS, IGF1, IGF2, PDGFA, PDGFB, PDGFC, PDGFD, CSF1, KITLG, FLT3LG, VEGFA, VEGFB, PGF, VEGFD, VEGFC, HGF, ANGPT1, ANGPT2, ANGPT4, EFNA5, EFNA2, EFNA3, EFNA4, EFNA1, GDNF, NRTN, ARTN, PSPN) activates EGFR group (EGFR, ERBB2, ERBB3, ERBB4, FGFR1, FGFR2, FGFR3, FGFR4, NGFR, NTRK1, NTRK2, INSR, IGF1R, PDGFRA, PDGFRB, CSF1R, KIT, FLT3, FLT1, FLT4, KDR, MET, TEK, EPHA2, RET, 118729632 [FGFR4], 118719986 [FLT1]).
  GNA12/GNG14/GNG12 activates RASA2.
  RASA2 inhibits HRAS group.
  SOS1/SOS2 binds GRB2.
  SOS1/SOS2 activates HRAS group.
  GRB2 binds EGFR group.
  NF1 inhibits HRAS group.
  RASA1 inhibits HRAS group.
  PTPRR group (PTPRR, PTPN5, PTPN7, DUSP3) inhibits MAPK3/MAPK1 by dephosphorylation.
  DUSP1 group (DUSP1, DUSP8, DUSP7, DUSP2, DUSP5, DUSP4, DUSP16, DUSP6, DUSP9, DUSP10) inhibits MAPK3/MAPK1 by dephosphorylation.
  HSPA1B group (HSPA1B, HSPA8, 118705413 [HSPA1_6_8], 118705742 [HSPA1_6_8], 118727946 [HSPA1_6_8], 118731907 [HSPA1_6_8]) inhibits MAPK9/MAPK10/MAPK8.
  PPP3CA group (PPP3CA, PPP3CB, PPP3CC, PPP3R2, PPP3R1) dephosphorylates NFATC1 and NFATC3.
  The complex of SRF + ELK4 + ELK1 induces expression of FOS.
  SRF binds ELK1 and ELK4.
  RAC1 group (RAC1, CDC42, RAC2, RAC3) activates MAP3K1 and PAK1/PAK2.
  PAK1/PAK2 phosphorylates MAP3K2/MAP3K3.
  MAP4K4 phosphorylates MAP3K1.
  MAP4K3 phosphorylates MAP3K1.
  MAP3K9/MAP3K10/MAP3K21 phosphorylates MAP2K7.
  MAP2K7 binds MAPK8IP3.
  MAP2K7 phosphorylates MAPK9/MAPK10/MAPK8.
  MAP3K8 phosphorylates MAP3K14, CHUK/IKBKB/IKBKG, MAP2K1 and MAP2K2.
  MAP3K14 acts indirectly on NFKB1 group.
  MAP3K14 phosphorylates CHUK/IKBKB/IKBKG.
  PPM1A inhibits MAP2K3, MAP2K6, MAP2K7 and MAP2K4 by dephosphorylation.
  MAP2K6 phosphorylates MAPK13 group (MAPK13, MAPK14, MAPK12, MAPK11).
  MAPK13 group phosphorylates ATF2, ELK1, TP53, ELK4, DDIT3, MAX, MEF2C, MAPKAPK5, MAPKAPK2/MAPKAPK3, RPS6KA5/RPS6KA4 and CDC25B.
  RPS6KA5/RPS6KA4 phosphorylates ATF4.
  MAPKAPK2/MAPKAPK3 phosphorylates HSPB1 and ATF4.
  MAPKAPK5 phosphorylates HSPB1.
  MAP2K3 phosphorylates MAPK13 group.
  MAPK8IP1 binds MAPK9/MAPK10/MAPK8, MAP2K7, MAP3K11 and MAP4K1.
  MAP4K1 phosphorylates MAP3K11.
  MAP3K11 binds MAPK8IP3.
  MAP3K11 phosphorylates MAP2K7.
  DUSP8 group (DUSP8, DUSP7, DUSP2, DUSP5, DUSP4, DUSP16, DUSP9, DUSP10) inhibits MAPK9/MAPK10/MAPK8 and MAPK13 group by dephosphorylation.
  MECOM inhibits MAPK9/MAPK10/MAPK8.
  TNF activates TNFRSF1A.
  IL1A/IL1B activates IL1R1/IL1RAP.
  IL1R1/IL1RAP activates MYD88.
  MYD88 activates IRAK1/IRAK4.
  IRAK1/IRAK4 indirectly activates TRAF6.
  TRAF6 binds TAB1.
  TAB1 activates MAP3K7.
  MAP3K7 phosphorylates MAP3K14, CHUK/IKBKB/IKBKG, MAP2K3, MAP2K6 and NLK.
  FASLG activates FAS.
  FAS activates DAXX.
  DAXX activates MAP3K5.
  MAP3K5 phosphorylates MAP2K3 and MAP2K6.
  TGFB1 group (TGFB1, TGFB2, 118715108 [TGFB3], 118715117 [TGFB3]) activates TGFBR2/TGFBR1.
  TGFBR2/TGFBR1 activates DAXX.
  Lipopolysaccharide activates CD14.
  CD14 acts indirectly on TAB1.
  CASP3 activates STK4/STK3, PAK1/PAK2 and MAP3K1.
  TRAF2 activates MAP4K2, MAP3K5, MAP3K1 and TAB1.
  MAP3K12/MAP3K13 phosphorylates MAP2K7.
  MAP3K20 phosphorylates MAP2K7.
  MAP3K6 phosphorylates MAP2K3 and MAP2K6.
  AKT2/AKT1/AKT3 inhibits MAP3K5 and MAP2K4 by phosphorylation.
  PTPRR group inhibits MAPK9/MAPK10/MAPK8 and MAPK13 group by dephosphorylation.
  GADD45G/GADD45A/GADD45B activates MAP3K4.
  MAP3K4 activates MAP2K3 and MAP2K6 by phosphorylation.
  TAB2 binds TRAF6.
  TAB2 activates MAP3K7.
  ECSIT binds TRAF6.
  TAOK1/TAOK2/TAOK3 activates MAP2K3 and MAP2K6 by phosphorylation.
  PPM1B inhibits MAP3K7 by dephosphorylation.
  PPP5C inhibits MAP3K5 by dephosphorylation.
  MAP2K5 phosphorylates MAPK7.
  MAPK7 phosphorylates NR4A1.

Genes
  CASP3 (118729116): caspase-3 isoform X1 [K02187; EC 3.4.22.56]
  DAXX (118705648): death-associated protein 6 [K02308]
  NFKB1 (118703354): nuclear factor NF-kappa-B p105 subunit isoform X1 [K02580]
  NGF (118727260): nerve growth factor, beta [K02582]
  NGFR (118726508): tumor necrosis factor receptor superfamily member 16 [K02583]
  PRKCA (118726595): protein kinase C alpha type isoform X1 [K02677; EC 2.7.11.13]
  HRAS (118717957): GTPase HRas [K02833]
  SOS1 (118717255): son of sevenless homolog 1 isoform X1 [K03099]
  SOS2 (118718513): son of sevenless homolog 2 isoform X1 [K03099]
  TNF (118716986): tumor necrosis factor [K03156]
  TNFRSF1A (118728672): tumor necrosis factor receptor superfamily member 1A [K03158]
  TRAF2 (118707045): TNF receptor-associated factor 2 [K03173; EC 2.3.2.27]
  TRAF6 (118712509): TNF receptor-associated factor 6 [K03175; EC 2.3.2.27]
  NTRK1 (118721515): high affinity nerve growth factor receptor isoform X1 [K03176; EC 2.7.10.1]
  118705413: heat shock 70 kDa protein 1-like isoform X1 [K03283]
  HSPA1B (118705544): LOW QUALITY PROTEIN: heat shock 70 kDa protein 1B [K03283]
  118705742: heat shock 70 kDa protein 1-like [K03283]
  HSPA8 (118712340): heat shock cognate 71 kDa protein [K03283]
  118727946: LOW QUALITY PROTEIN: heat shock cognate 71 kDa protein-like [K03283]
  118731907: LOW QUALITY PROTEIN: heat shock cognate 71 kDa protein-like [K03283]
  CACNA1A (118710344): voltage-dependent calcium channel P/Q type alpha-1A [K04344]
  PRKACB (118722881): cAMP-dependent protein kinase catalytic subunit beta isoform X1 [K04345; EC 2.7.11.11]
  PRKACA (118731187): cAMP-dependent protein kinase catalytic subunit alpha isoform X1 [K04345; EC 2.7.11.11]
  GNA12 (118711380): guanine nucleotide-binding protein subunit alpha-12 isoform X1 [K04346]
  GNG14 (118710405): guanine nucleotide-binding protein G(I)/G(S)/G(O) subunit gamma-12 [K04347]
  GNG12 (118722380): guanine nucleotide-binding protein G(I)/G(S)/G(O) subunit gamma-12 [K04347]
  PPP3CA (118703492): serine/threonine-protein phosphatase 2B catalytic subunit alpha isoform isoform X1 [K04348; EC 3.1.3.16]
  PPP3CB (118718862): serine/threonine-protein phosphatase 2B catalytic subunit beta isoform isoform X1 [K04348; EC 3.1.3.16]
  PPP3CC (118726178): serine/threonine-protein phosphatase 2B catalytic subunit gamma isoform isoform X1 [K04348; EC 3.1.3.16]
  RASGRF1 (118718008): Ras-specific guanine nucleotide-releasing factor 1 [K04349]
  RASGRP1 (118723795): RAS guanyl-releasing protein 1 [K04350]
  RASA1 (118703913): Ras GTPase-activating protein 1 [K04352]
  RAP1A (118727506): ras-related protein Rap-1A isoform X1 [K04353]
  118731567: ras-related protein Rap-1A-like [K04353]
  BDNF (118713266): brain-derived neurotrophic factor [K04355]
  NTF3 (118730194): neurotrophin 3 [K04356]
  EGF (118702736): pro-epidermal growth factor [K04357]
  FGF10 (118703459): fibroblast growth factor 10 isoform X1 [K04358]
  FGF5 (118708533): fibroblast growth factor 5 isoform X1 [K04358]
  FGF18 (118710939): fibroblast growth factor 18 isoform X1 [K04358]
  FGF22 (118711796): fibroblast growth factor 22 [K04358]
  FGF3 (118713262): fibroblast growth factor 3 [K04358]
  FGF4 (118713563): fibroblast growth factor 4 [K04358]
  FGF8 (118718923): fibroblast growth factor 8 isoform X1 [K04358]
  FGF16 (118719938): fibroblast growth factor 16 [K04358]
  FGF7 (118721585): fibroblast growth factor 7 [K04358]
  FGF17 (118725847): fibroblast growth factor 17 [K04358]
  FGF20 (118729747): fibroblast growth factor 20 [K04358]
  FGF9 (118729964): fibroblast growth factor 9 [K04358]
  FGF6 (118730618): fibroblast growth factor 6 [K04358]
  PDGFA (118715966): platelet-derived growth factor subunit A isoform X1 [K04359]
  NTRK2 (118716438): BDNF\/NT-3 growth factors receptor isoform X1 [K04360; EC 2.7.10.1]
  EGFR (118727800): epidermal growth factor receptor [K04361; EC 2.7.10.1]
  FGFR1 (118728579): fibroblast growth factor receptor 1 isoform X1 [K04362; EC 2.7.10.1]
  PDGFRA (118706667): platelet-derived growth factor receptor alpha isoform X1 [K04363; EC 2.7.10.1]
  GRB2 (118704441): growth factor receptor-bound protein 2 isoform X1 [K04364]
  BRAF (118713842): serine/threonine-protein kinase B-raf isoform X1 [K04365; EC 2.7.11.1]
  RAF1 (118715231): RAF proto-oncogene serine/threonine-protein kinase isoform X1 [K04366; EC 2.7.11.1]
  118731837: LOW QUALITY PROTEIN: RAF proto-oncogene serine/threonine-protein kinase-like [K04366; EC 2.7.11.1]
  MAP2K1 (118719104): dual specificity mitogen-activated protein kinase kinase 1 isoform X1 [K04368; EC 2.7.12.2]
  MAP2K2 (118731359): dual specificity mitogen-activated protein kinase kinase 2 isoform X1 [K04369; EC 2.7.12.2]
  LAMTOR3 (118703597): ragulator complex protein LAMTOR3 [K04370]
  MAPK3 (118704886): mitogen-activated protein kinase 3 [K04371; EC 2.7.11.24]
  MAPK1 (118725266): mitogen-activated protein kinase 1 isoform X1 [K04371; EC 2.7.11.24]
  MKNK2 (118711167): MAP kinase-interacting serine\/threonine-protein kinase 2 isoform X1 [K04372; EC 2.7.11.1]
  MKNK1 (118722843): MAP kinase-interacting serine\/threonine-protein kinase 1 isoform X1 [K04372; EC 2.7.11.1]
  RPS6KA2 (118712106): ribosomal protein S6 kinase alpha-2 [K04373; EC 2.7.11.1]
  RPS6KA3 (118719807): ribosomal protein S6 kinase alpha-3 isoform X1 [K04373; EC 2.7.11.1]
  RPS6KA6 (118719940): ribosomal protein S6 kinase alpha-6 isoform X1 [K04373; EC 2.7.11.1]
  RPS6KA1 (118722591): ribosomal protein S6 kinase alpha-1 isoform X1 [K04373; EC 2.7.11.1]
  ATF4 (118728295): cyclic AMP-dependent transcription factor ATF-4 [K04374]
  ELK1 (118731765): ETS domain-containing protein Elk-1 isoform X1 [K04375]
  ELK4 (118721297): ETS domain-containing protein Elk-4 [K04376]
  MYC (118718671): myc proto-oncogene protein [K04377]
  SRF (118705421): serum response factor isoform X1 [K04378]
  FOS (118715156): proto-oncogene c-Fos [K04379]
  MAPT (118726361): microtubule-associated protein tau isoform X1 [K04380]
  STMN1 (118723195): stathmin [K04381]
  IL1A (118717645): interleukin-1 alpha [K04383]
  IL1R1 (118727943): interleukin 1 receptor type I [K04386]
  TGFBR2 (118715431): TGF-beta receptor type-2 isoform X1 [K04388; EC 2.7.11.30]
  FASLG (118721567): tumor necrosis factor ligand superfamily member 6 [K04389]
  FAS (118719270): tumor necrosis factor receptor superfamily member 6 [K04390]
  CD14 (118711536): monocyte differentiation antigen CD14 isoform X1 [K04391]
  RAC1 (118710908): ras-related C3 botulinum toxin substrate 1 isoform X1 [K04392]
  CDC42 (118722445): cell division control protein 42 homolog isoform X1 [K04393]
  GADD45G (118708686): growth arrest and DNA damage-inducible protein GADD45 gamma [K04402]
  GADD45A (118723504): growth arrest and DNA damage-inducible protein GADD45 alpha isoform X1 [K04402]
  GADD45B (118731305): growth arrest and DNA damage-inducible protein GADD45 beta [K04402]
  TAB1 (118728922): TGF-beta-activated kinase 1 and MAP3K7-binding protein 1 [K04403]
  TAB2 (118705059): TGF-beta-activated kinase 1 and MAP3K7-binding protein 2 isoform X1 [K04404]
  ECSIT (118731273): evolutionarily conserved signaling intermediate in Toll pathway, mitochondrial isoform X1 [K04405]
  MAP4K3 (118717265): mitogen-activated protein kinase kinase kinase kinase 3 isoform X1 [K04406; EC 2.7.11.1]
  MAP4K4 (118728001): mitogen-activated protein kinase kinase kinase kinase 4 isoform X1 [K04407; EC 2.7.11.1]
  MAP4K1 (118702395): mitogen-activated protein kinase kinase kinase kinase 1 isoform X1 [K04408; EC 2.7.11.1]
  PAK1 (118713677): serine/threonine-protein kinase PAK 1 [K04409; EC 2.7.11.1]
  PAK2 (118724825): serine/threonine-protein kinase PAK 2 [K04410; EC 2.7.11.1]
  STK4 (118708058): serine/threonine kinase 4 [K04411]
  STK3 (118718187): serine/threonine kinase 3 [K04412]
  MAP4K2 (118714962): mitogen-activated protein kinase kinase kinase kinase 2 isoform X1 [K04414; EC 2.7.11.1]
  MAP3K8 (118727591): mitogen-activated protein kinase kinase kinase 8 isoform X1 [K04415; EC 2.7.11.25]
  MAP3K1 (118702681): mitogen-activated protein kinase kinase kinase 1 isoform X1 [K04416; EC 2.7.11.25]
  MAP3K9 (118716011): mitogen-activated protein kinase kinase kinase 9 [K04417; EC 2.7.11.25]
  MAP3K10 (118702380): mitogen-activated protein kinase kinase kinase 10 isoform X1 [K04418; EC 2.7.11.25]
  MAP3K11 (118706871): mitogen-activated protein kinase kinase kinase 11 isoform X1 [K04419; EC 2.7.11.25]
  MAP3K2 (118708818): mitogen-activated protein kinase kinase kinase 2 isoform X1 [K04420; EC 2.7.11.25]
  MAP3K3 (118726628): mitogen-activated protein kinase kinase kinase 3 isoform X1 [K04421; EC 2.7.11.25]
  MAP3K13 (118723608): mitogen-activated protein kinase kinase kinase 13 [K04422; EC 2.7.11.25]
  MAP3K12 (118728517): mitogen-activated protein kinase kinase kinase 12 isoform X1 [K04423; EC 2.7.11.25]
  MAP3K20 (118709952): mitogen-activated protein kinase kinase kinase 20 isoform X1 [K04424; EC 2.7.11.25]
  MAP3K6 (118724707): mitogen-activated protein kinase kinase kinase 6 isoform X1 [K04425; EC 2.7.11.25]
  MAP3K5 (118705482): mitogen-activated protein kinase kinase kinase 5 isoform X1 [K04426; EC 2.7.11.25]
  MAP3K7 (118705284): mitogen-activated protein kinase kinase kinase 7 isoform X1 [K04427; EC 2.7.11.25]
  MAP3K4 (118708850): mitogen-activated protein kinase kinase kinase 4 [K04428; EC 2.7.11.25]
  TAOK1 (118702598): serine\/threonine-protein kinase TAO1 isoform X1 [K04429; EC 2.7.11.1]
  TAOK2 (118704857): serine\/threonine-protein kinase TAO2 isoform X1 [K04429; EC 2.7.11.1]
  TAOK3 (118725602): serine\/threonine-protein kinase TAO3 isoform X1 [K04429; EC 2.7.11.1]
  MAP2K4 (118726732): dual specificity mitogen-activated protein kinase kinase 4 isoform X1 [K04430; EC 2.7.12.2]
  MAP2K7 (118725973): dual specificity mitogen-activated protein kinase kinase 7 isoform X1 [K04431; EC 2.7.12.2]
  MAP2K3 (118721075): dual specificity mitogen-activated protein kinase kinase 3 [K04432; EC 2.7.12.2]
  MAP2K6 (118702109): dual specificity mitogen-activated protein kinase kinase 6 isoform X1 [K04433; EC 2.7.12.2]
  MAPK8IP1 (118712565): mitogen-activated protein kinase 8 interacting protein 1 [K04434]
  MAPK8IP3 (118703487): mitogen-activated protein kinase 8 interacting protein 3 [K04436]
  FLNA (118706399): filamin-A isoform X1 [K04437]
  CRK (118702581): adapter molecule crk isoform X1 [K04438]
  CRKL (118725386): crk-like protein isoform X1 [K04438]
  ARRB1 (118712559): beta-arrestin [K04439]
  ARRB2 (118727007): beta-arrestin [K04439]
  MAPK9 (118725940): mitogen-activated protein kinase 9 isoform X1 [K04440; EC 2.7.11.24]
  MAPK10 (118728660): mitogen-activated protein kinase 10 isoform X1 [K04440; EC 2.7.11.24]
  MAPK8 (118732117): mitogen-activated protein kinase 8 isoform X1 [K04440; EC 2.7.11.24]
  MAPK13 (118705126): mitogen-activated protein kinase 13 [K04441; EC 2.7.11.24]
  MAPK14 (118705127): mitogen-activated protein kinase 14 isoform X1 [K04441; EC 2.7.11.24]
  MAPK12 (118714740): mitogen-activated protein kinase 12 [K04441; EC 2.7.11.24]
  MAPK11 (118714741): mitogen-activated protein kinase 11 isoform X1 [K04441; EC 2.7.11.24]
  MAPKAPK5 (118725369): MAP kinase-activated protein kinase 5 isoform X1 [K04442; EC 2.7.11.1]
  MAPKAPK2 (118721314): MAP kinase-activated protein kinase 2 [K04443; EC 2.7.11.1]
  MAPKAPK3 (118715628): MAP kinase-activated protein kinase 3 [K04444; EC 2.7.11.1]
  RPS6KA5 (118713345): ribosomal protein S6 kinase alpha-5 isoform X1 [K04445; EC 2.7.11.1]
  NFATC1 (118707578): nuclear factor of activated T-cells, cytoplasmic 1 isoform X1 [K04446]
  JUN (118722794): transcription factor AP-1 [K04448]
  JUND (118725803): transcription factor jun-D [K04449]
  ATF2 (118709956): cyclic AMP-dependent transcription factor ATF-2 isoform X1 [K04450]
  TP53 (118726809): cellular tumor antigen p53 [K04451]
  DDIT3 (118730280): DNA damage-inducible transcript 3 protein [K04452]
  MAX (118716611): protein max isoform X1 [K04453]
  MEF2C (118702809): myocyte-specific enhancer factor 2C isoform X1 [K04454]
  HSPB1 (118703305): heat shock protein beta-1 [K04455]
  AKT2 (118702383): RAC-beta serine/threonine-protein kinase [K04456; EC 2.7.11.1]
  AKT1 (118714856): RAC-alpha serine/threonine-protein kinase isoform X1 [K04456; EC 2.7.11.1]
  AKT3 (118727672): RAC-gamma serine/threonine-protein kinase isoform X1 [K04456; EC 2.7.11.1]
  PPM1A (118717177): protein phosphatase 1A isoform X1 [K04457; EC 3.1.3.16]
  PTPRR (118730790): receptor-type tyrosine-protein phosphatase R isoform X1 [K04458; EC 3.1.3.48]
  DUSP8 (118713971): dual specificity protein phosphatase 8 [K04459; EC 3.1.3.16, 3.1.3.48]
  DUSP7 (118715611): dual specificity protein phosphatase 7 [K04459; EC 3.1.3.16, 3.1.3.48]
  DUSP2 (118717695): dual specificity protein phosphatase 2 [K04459; EC 3.1.3.16, 3.1.3.48]
  DUSP5 (118719470): dual specificity protein phosphatase 5 [K04459; EC 3.1.3.16, 3.1.3.48]
  DUSP4 (118729950): dual specificity protein phosphatase 4 [K04459; EC 3.1.3.16, 3.1.3.48]
  DUSP16 (118730118): dual specificity protein phosphatase 16 isoform X1 [K04459; EC 3.1.3.16, 3.1.3.48]
  PPP5C (118706792): serine\/threonine-protein phosphatase 5 [K04460; EC 3.1.3.16]
  PPM1B (118717304): protein phosphatase 1B isoform X1 [K04461; EC 3.1.3.16]
  MECOM (118723215): histone-lysine N-methyltransferase MECOM isoform X1 [K04462; EC 2.1.1.367]
  MAP2K5 (118718897): dual specificity mitogen-activated protein kinase kinase 5 isoform X1 [K04463; EC 2.7.12.2]
  MAPK7 (118726794): mitogen-activated protein kinase 7 isoform X1 [K04464; EC 2.7.11.24]
  NR4A1 (118729448): nuclear receptor subfamily 4 group A member 1 [K04465]
  MAP3K14 (118726383): mitogen-activated protein kinase kinase kinase 14 isoform X1 [K04466; EC 2.7.11.25]
  CHUK (118719404): inhibitor of nuclear factor kappa-B kinase subunit alpha isoform X1 [K04467; EC 2.7.11.10]
  NLK (118702529): serine\/threonine-protein kinase NLK isoform X1 [K04468; EC 2.7.11.24]
  NFKB2 (118718901): nuclear factor NF-kappa-B p100 subunit isoform X1 [K04469]
  IL1B (118717646): interleukin-1 beta isoform X1 [K04519]
  INS (118713982): insulin [K04526]
  INSR (118725880): insulin receptor isoform X1 [K04527; EC 2.7.10.1]
  TGFBR1 (118716264): TGF-beta receptor type-1 isoform X1 [K04674; EC 2.7.11.30]
  IL1RAP (118722686): interleukin 1 receptor accessory protein [K04723]
  MYD88 (118715489): myeloid differentiation primary response protein MyD88 isoform X1 [K04729]
  IRAK1 (118706455): interleukin-1 receptor-associated kinase 1 isoform X1 [K04730; EC 2.7.11.1]
  IRAK4 (118728234): interleukin-1 receptor-associated kinase 4 isoform X1 [K04733; EC 2.7.11.1]
  RELA (118706879): transcription factor p65 isoform X1 [K04735]
  CACNA1B (118707085): voltage-dependent calcium channel N type alpha-1B [K04849]
  CACNA1C (118730029): voltage-dependent L-type calcium channel subunit alpha-1C [K04850]
  CACNA1D (118715119): voltage-dependent L-type calcium channel subunit alpha-1D isoform X1 [K04851]
  CACNA1E (118721359): voltage-dependent calcium channel R type alpha-1E [K04852]
  CACNA1F (118731815): voltage-dependent L-type calcium channel subunit alpha-1F [K04853]
  CACNA1G (118726401): voltage-dependent calcium channel T type alpha-1G [K04854]
  CACNA1H (118731551): voltage-dependent calcium channel T type alpha-1H [K04855]
  CACNA1I (118730113): voltage-dependent calcium channel T type alpha-1I [K04856]
  CACNA1S (118721896): voltage-dependent L-type calcium channel subunit alpha-1S [K04857]
  CACNA2D1 (118714358): voltage-dependent calcium channel alpha-2/delta-1 [K04858]
  CACNA2D2 (118715633): voltage-dependent calcium channel alpha-2/delta-2 [K04859]
  CACNA2D3 (118715116): voltage-dependent calcium channel alpha-2/delta-3 [K04860]
  CACNA2D4 (118730012): voltage-dependent calcium channel alpha-2/delta-4 [K04861]
  CACNB1 (118702187): voltage-dependent calcium channel beta-1 [K04862]
  CACNB2 (118731029): voltage-dependent calcium channel beta-2 [K04863]
  CACNB4 (118709669): voltage-dependent calcium channel beta-4 [K04865]
  CACNG1 (118726554): voltage-dependent calcium channel gamma-1 [K04866]
  CACNG2 (118729880): voltage-dependent calcium channel gamma-2 [K04867]
  CACNG3 (118731601): voltage-dependent calcium channel gamma-3 [K04868]
  CACNG4 (118726555): voltage-dependent calcium channel gamma-4 [K04869]
  CACNG5 (118726596): voltage-dependent calcium channel gamma-5 [K04870]
  CACNG6 (118719733): voltage-dependent calcium channel gamma-6 [K04871]
  CACNG7 (118719730): voltage-dependent calcium channel gamma-7 [K04872]
  CACNG8 (118719734): voltage-dependent calcium channel gamma-8 [K04873]
  ERBB2 (118702172): receptor tyrosine-protein kinase erbB-2 isoform X1 [K05083; EC 2.7.10.1]
  ERBB3 (118728255): receptor tyrosine-protein kinase erbB-3 isoform X1 [K05084; EC 2.7.10.1]
  ERBB4 (118709193): receptor tyrosine-protein kinase erbB-4 [K05085; EC 2.7.10.1]
  IGF1R (118704316): insulin-like growth factor 1 receptor [K05087; EC 2.7.10.1]
  PDGFRB (118711223): platelet-derived growth factor receptor beta [K05089; EC 2.7.10.1]
  CSF1R (118711224): macrophage colony-stimulating factor 1 receptor isoform X1 [K05090; EC 2.7.10.1]
  KIT (118706624): mast\/stem cell growth factor receptor Kit isoform X1 [K05091; EC 2.7.10.1]
  FLT3 (118730455): receptor-type tyrosine-protein kinase FLT3 isoform X1 [K05092; EC 2.7.10.1]
  FGFR2 (118710524): fibroblast growth factor receptor 2 isoform X1 [K05093; EC 2.7.10.1]
  FGFR3 (118707163): fibroblast growth factor receptor 3 isoform X1 [K05094; EC 2.7.10.1]
  FGFR4 (118711485): LOW QUALITY PROTEIN: fibroblast growth factor receptor 4 [K05095; EC 2.7.10.1]
  118729632: LOW QUALITY PROTEIN: fibroblast growth factor receptor 4-like [K05095; EC 2.7.10.1]
  118719986: vascular endothelial growth factor receptor kdr-like [K05096; EC 2.7.10.1]
  FLT1 (118729025): vascular endothelial growth factor receptor 1 isoform X1 [K05096; EC 2.7.10.1]
  FLT4 (118725927): vascular endothelial growth factor receptor 3 isoform X1 [K05097; EC 2.7.10.1]
  KDR (118706596): vascular endothelial growth factor receptor 2 isoform X1 [K05098; EC 2.7.10.1]
  MET (118711705): hepatocyte growth factor receptor isoform X1 [K05099; EC 2.7.10.1]
  EPHA2 (118722628): ephrin type-A receptor 2 isoform X1 [K05103; EC 2.7.10.1]
  TEK (118716646): angiopoietin-1 receptor isoform X1 [K05121; EC 2.7.10.1]
  RET (118719059): proto-oncogene tyrosine-protein kinase receptor Ret isoform X1 [K05126; EC 2.7.10.1]
  VEGFA (118706007): vascular endothelial growth factor A [K05448]
  VEGFD (118719787): vascular endothelial growth factor C/D [K05449]
  VEGFC (118730322): vascular endothelial growth factor C/D [K05449]
  PDGFC (118710923): platelet derived growth factor C/D [K05450]
  PDGFD (118712932): platelet derived growth factor C/D [K05450]
  GDNF (118703482): glial cell derived neurotrophic factor [K05452]
  CSF1 (118727454): macrophage colony-stimulating factor 1 [K05453]
  FLT3LG (118712207): fms-related tyrosine kinase 3 ligand [K05454]
  IGF1 (118729152): insulin-like growth factor I isoform X1 [K05459]
  HGF (118714360): hepatocyte growth factor isoform X1 [K05460]
  KITLG (118728920): KIT ligand [K05461]
  EFNA5 (118703915): ephrin-A [K05462]
  EFNA2 (118711789): ephrin-A [K05462]
  EFNA3 (118721450): ephrin-A [K05462]
  EFNA4 (118721451): ephrin-A [K05462]
  EFNA1 (118721639): ephrin-A [K05462]
  ANGPT1 (118718200): angiopoietin 1 [K05465]
  ANGPT2 (118710617): angiopoietin 2 [K05466]
  ANGPT4 (118708126): angiopoietin 4 [K05467]
  CDC25B (118707493): LOW QUALITY PROTEIN: M-phase inducer phosphatase 2 [K05866; EC 3.1.3.48]
  PPP3R2 (118716246): calcineurin subunit B type 2 [K06268]
  PPP3R1 (118717456): calcineurin subunit B type 1 isoform X1 [K06268]
  IKBKB (118728482): inhibitor of nuclear factor kappa-B kinase subunit beta isoform X1 [K07209; EC 2.7.11.10]
  IKBKG (118706407): NF-kappa-B essential modulator isoform X1 [K07210]
  KRAS (118730853): GTPase KRas isoform X1 [K07827]
  NRAS (118727253): GTPase NRas [K07828]
  RRAS (118712218): Ras-related protein R-Ras [K07829]
  118709729: Ras-related protein R-Ras2 [K07830]
  RRAS2 (118712589): Ras-related protein R-Ras2 [K07830]
  MRAS (118715299): Ras-related protein M-Ras [K07831]
  118724188: ras-related protein Rap-1b-like [K07836]
  RAP1B (118729245): ras-related protein Rap-1b isoform X1 [K07836]
  RAC2 (118730331): ras-related C3 botulinum toxin substrate 2 [K07860]
  RAC3 (118704565): ras-related C3 botulinum toxin substrate 3 [K07861]
  RAPGEF2 (118711384): Rap guanine nucleotide exchange factor 2 [K08018]
  NF1 (118728122): neurofibromin 1 [K08052]
  RASA2 (118715273): Ras GTPase-activating protein 2 [K08053]
  TGFA (118717499): protransforming growth factor alpha [K08774]
  ARAF (118731760): serine/threonine-protein kinase A-Raf [K08845; EC 2.7.11.1]
  RELB (118719699): transcription factor RelB isoform X1 [K09253]
  AREG (118705279): amphiregulin [K09782]
  EREG (118705312): epiregulin [K09784]
  RASGRF2 (118702799): Ras-specific guanine nucleotide-releasing factor 2 [K12326]
  RASGRP2 (118714968): RAS guanyl-releasing protein 2 [K12361]
  RASGRP3 (118717122): RAS guanyl-releasing protein 3 [K12362]
  RASGRP4 (118702398): RAS guanyl-releasing protein 4 [K12363]
  NTF4 (118712159): neurotrophin 4 [K12457]
  TGFB1 (118702316): transforming growth factor beta-1 proprotein isoform X1 [K13375]
  TGFB2 (118727653): transforming growth factor beta-2 proprotein isoform X1 [K13376]
  118715108: transforming growth factor beta-3 proprotein [K13377]
  118715117: transforming growth factor beta-3 proprotein-like [K13377]
  IGF2 (118713981): insulin-like growth factor 2 [K13769]
  PLA2G4A (118721326): cytosolic phospholipase A2 isoform X1 [K16342; EC 3.1.1.4]
  PLA2G4F (118723092): cytosolic phospholipase A2 zeta isoform X1 [K16342; EC 3.1.1.4]
  PLA2G4D (118723138): cytosolic phospholipase A2 delta [K16342; EC 3.1.1.4]
  PLA2G4E (118723168): cytosolic phospholipase A2 epsilon isoform X1 [K16342; EC 3.1.1.4]
  PLA2G4B (118723173): cytosolic phospholipase A2 beta isoform X1 [K16342; EC 3.1.1.4]
  RPS6KA4 (118707263): ribosomal protein S6 kinase alpha-4 isoform X1 [K16510; EC 2.7.11.1]
  VEGFB (118707274): vascular endothelial growth factor B [K16858]
  PGF (118715262): placenta growth factor [K16859]
  NFATC3 (118720942): nuclear factor of activated T-cells, cytoplasmic 3 isoform X1 [K17333]
  PDGFB (118730335): platelet-derived growth factor subunit B isoform X1 [K17386]
  MAP3K21 (118727588): LOW QUALITY PROTEIN: mitogen-activated protein kinase kinase kinase 21 [K17534; EC 2.7.11.25]
  DUSP3 (118726445): dual specificity protein phosphatase 3 [K17614; EC 3.1.3.16, 3.1.3.48]
  PTPN5 (118712899): tyrosine-protein phosphatase non-receptor type 5 isoform X1 [K18018; EC 3.1.3.48]
  PTPN7 (118710510): tyrosine-protein phosphatase non-receptor type 7 [K18019; EC 3.1.3.48]
  FGF1 (118711036): fibroblast growth factor 1 [K18496]
  FGF2 (118711281): LOW QUALITY PROTEIN: fibroblast growth factor 2 [K18497]
  DUSP9 (118714701): dual specificity protein phosphatase 9 [K18498; EC 3.1.3.16, 3.1.3.48]
  PRKCB (118731558): protein kinase C beta type isoform X1 [K19662; EC 2.7.11.13]
  PRKCG (118719731): protein kinase C gamma type [K19663; EC 2.7.11.13]
  DUSP10 (118727710): dual specificity protein phosphatase 10 [K20216; EC 3.1.3.16, 3.1.3.48]
  DUSP1 (118711557): dual specificity protein phosphatase 1 [K21278; EC 3.1.3.16, 3.1.3.48]
  DUSP6 (118729124): dual specificity protein phosphatase 6 isoform X1 [K21946; EC 3.1.3.16, 3.1.3.48]
  FGF23 (118729553): fibroblast growth factor 23 [K22428]
  FGF21 (118712172): fibroblast growth factor 21 [K22429]
  FGF19 (118712851): fibroblast growth factor 19 [K22603]
  NRTN (118731299): neurturin [K25414]
  ARTN (118724395): artemin [K25415]
  PSPN (118731432): persephin [K25416]
